Bacteriochlorophyll biosynthesis in Methylobacterium mesophilicum SR1.6/6

Class: Porphyrin-containing compound metabolism. Proteins placed by automatic annotation (unreviewed entries).

Member: magnesium chelatase (EC 6.6.1.1). Genes: bchI (MMSR116_22315, A0A6B9FNY5)
  protoporphyrin IX + Mg(2+) + ATP + H2O = Mg-protoporphyrin IX + ADP + phosphate + 3 H(+) [RHEA:13961]
Other members. Genes: bchZ (MMSR116_13625, A0A6B9FM70), bchY (MMSR116_13620, A0A6B9FPA0)
